Trehalose biosynthesis in Streptomyces katrae

Class: Glycan biosynthesis. Proteins placed by automatic annotation (unreviewed entries).

Member: trehalose-phosphatase (EC 3.1.3.12). Genes: VR44_29760 (A0A0F4J0W4)
  alpha,alpha-trehalose 6-phosphate + H2O = alpha,alpha-trehalose + phosphate [RHEA:23420]
Other members. Genes: VR44_35525 (A0A0F4ISC5)
